One subsystem of ecModel_batch_curated (Yeast-Species-GEMs, ec_Schizosaccharomyces_pombe_GEM), a genome-scale metabolic model of Schizosaccharomyces pombe: 4 reactions and 3 genes.

1. acid phosphatase (secreted) (arm)
   FMN + H2O => pmet_r_0116  (extracellular)
   Genes: PPA2_SCHPO or PPA3_SCHPO or PPA1_SCHPO

2. acid phosphatase (secreted) (No1)
   pmet_r_0116 [extracellular] + 1.0562e-07 prot_Q01682 [cytoplasm] => phosphate [extracellular] + riboflavin [extracellular]
   Genes: PPA2_SCHPO

3. acid phosphatase (secreted) (No2)
   pmet_r_0116 [extracellular] + 1.0562e-07 prot_O60172 [cytoplasm] => phosphate [extracellular] + riboflavin [extracellular]
   Genes: PPA3_SCHPO

4. acid phosphatase (secreted) (No3)
   pmet_r_0116 [extracellular] + 1.0562e-07 prot_P08091 [cytoplasm] => phosphate [extracellular] + riboflavin [extracellular]
   Genes: PPA1_SCHPO

Genes: PPA2_SCHPO, PPA3_SCHPO, PPA1_SCHPO

Subsystem: Cell cycle - yeast